A KEGG organism pathway
Organism: Acidipropionibacterium acidipropionici ATCC 4875 (Prokaryotes > Bacteria > Actinomycetota > Acidipropionibacterium)
Genes are placed on KEGG's reference pathway by orthology. The organism may not use every step.

## Genes
  PACID_00360: Beta-galactosidase [K01190; EC 3.2.1.23]
  PACID_03910: Beta-galactosidase [K01190; EC 3.2.1.23]
  PACID_33320: Beta-N-acetylhexosaminidase [K12373; EC 3.2.1.52]
  PACID_31150: Glycosyl hydrolase family 38 N-terminal domain-containing protein [K01191; EC 3.2.1.24]
  PACID_31170: Alpha-1,3/4-fucosidase [K01206; EC 3.2.1.51]

The pathway described above: Other glycan degradation - Acidipropionibacterium acidipropionici ATCC 4875
KEGG pathway pbo00511
Class: Metabolism > Glycan biosynthesis and metabolism
